Blzf1
Organism: Rattus norvegicus (translated from human by orthology)
Identifier: Q6AYB8
Protein name: Golgin-45

Regulation collected from pathway and interaction resources:
- Rnf146 inhibits Blzf1 [SIGNOR; PMID 21478859]
- Tnks inhibits Blzf1 [SIGNOR; PMID 21478859]
- Tnks2 inhibits Blzf1 [SIGNOR; PMID 21478859]
- A0A0G2JSI8 regulates transcription of Blzf1 [HTRIdb; PMID 20610535]
- E2f4 regulates transcription of Blzf1 [HTRIdb; PMID 17531812]
- Foxp3 regulates transcription of Blzf1 [HTRIdb; PMID 20554955]
- Binding partners, no direction known: A0A0G2JVK3 [HuRI, IntAct; PMID 24722188, 25416956, 31515488, 32296183]; A0A8I5ZKQ1 [HuRI, IntAct; PMID 25416956, 32296183]; A6J4J9 [HuRI, IntAct; PMID 25416956, 32296183]; A6K0P9 [HuRI, IntAct; PMID 25416956, 32296183]; Bcl6 [InnateDB, IntAct; PMID 25416956, 32814053]; Bex1 [HuRI, IntAct; PMID 25416956, 32296183]; Bex2 [HuRI, IntAct; PMID 25416956, 32296183]; Cinp [HuRI, IntAct; PMID 25416956, 31515488, 32296183]; Ctnna3 [HINT, HuRI; PMID 33961781]; Fhl2 [HuRI, IntAct; PMID 25416956, 32296183]; Gem [HuRI, IntAct; PMID 25416956, 32296183]; Gorasp2 [HINT, HPRD, IntAct, Lit-BM-17; PMID 11739401, 33961781, 35271311, 21988832, 11739402]; Iqub [HuRI, IntAct; PMID 25416956, 32296183]; Klhl38 [HuRI, IntAct; PMID 25416956, 32296183]; Lmo1 [HuRI, IntAct; PMID 25416956, 31515488, 32296183]; Rab2a [HINT, HPRD, HuRI, IntAct; PMID 11739401, 25416956, 31515488, 32296183]; Smad3 [HINT, HuRI, IntAct; PMID 25910212, 25416956, 32296183]; Tbc1d7 [HuRI, IntAct; PMID 25416956, 32296183]; Tmod4 [HuRI, IntAct; PMID 25416956, 32296183]; Zbtb24 [HuRI, IntAct; PMID 25416956, 31515488, 32296183]; Zfp410 [HuRI, IntAct; PMID 20211142, 25416956]; Zgpat [HINT, IntAct; PMID 26871637, 25416956]